MapMan bin: Solute transport > carrier-mediated transport > MFS superfamily > SP family > monosaccharide transporter (ERD6)
Species: Dioscorea dumetorum
Database: MapMan bin assignment (PLAZA 5.0)
Identifier: 24.2.2.1.5
Parent bin: Solute transport > carrier-mediated transport > MFS superfamily > SP family

Genes assigned to this bin (4):
- DDU027G0049
- DDU256G0250
- DDU431G0009
- DDU524G0029
